# Fatty acid biosynthesis - Sedimentibacter sp. zth1
KEGG pathway sedz00061
Organism: Sedimentibacter sp. zth1 (Prokaryotes > Bacteria > other Bacillota > Sedimentibacter)
Projected from a reference pathway through KEGG orthologs, so not all of it need apply to this organism.
Class: Metabolism > Lipid metabolism

[Fatty acid biosynthesis, elongation (module M00083, complete in this genome)]
1) Acetyl-[acyl-carrier protein] + Malonyl-[acyl-carrier protein] => Acetoacetyl-[acp]. Acetyl-[acyl-carrier protein] + Malonyl-[acyl-carrier protein] <=> Acetoacetyl-[acp] + CO2 + Acyl-carrier protein (R04355, EC 2.3.1.179). Catalysed by 3-oxoacyl-[acyl-carrier-protein] synthase II: fabF (JYG23_12845).
2) Acetoacetyl-[acp] <=> (3R)-3-Hydroxybutanoyl-[acyl-carrier protein]. (3R)-3-Hydroxybutanoyl-[acyl-carrier protein] + NADP+ <=> Acetoacetyl-[acp] + NADPH + H+ (R04533, EC 1.1.1.100). Catalysed by 3-oxoacyl-[acyl-carrier protein] reductase: fabG (JYG23_12840).
3) (3R)-3-Hydroxybutanoyl-[acyl-carrier protein] <=> But-2-enoyl-[acyl-carrier protein]. (3R)-3-Hydroxybutanoyl-[acyl-carrier protein] <=> But-2-enoyl-[acyl-carrier protein] + H2O (R04428, EC 4.2.1.59). Catalysed by 3-hydroxyacyl-[acyl-carrier-protein] dehydratase: fabZ (JYG23_12850).
4) But-2-enoyl-[acyl-carrier protein] <=> Butyryl-[acp]. Butyryl-[acp] + NAD+ <=> But-2-enoyl-[acyl-carrier protein] + NADH + H+ (R04429, EC 1.3.1.9). Catalysed by enoyl-[acyl-carrier protein] reductase II: fabK (JYG23_12830).
5) Butyryl-[acp] + Malonyl-[acyl-carrier protein] => 3-Oxohexanoyl-[acp]. Butyryl-[acp] + Malonyl-[acyl-carrier protein] <=> 3-Oxohexanoyl-[acp] + CO2 + Acyl-carrier protein (R04952, EC 2.3.1.179). Catalysed by 3-oxoacyl-[acyl-carrier-protein] synthase II: fabF.
6) 3-Oxohexanoyl-[acp] <=> (3R)-3-Hydroxyhexanoyl-[acyl-carrier protein]. (3R)-3-Hydroxyhexanoyl-[acyl-carrier protein] + NADP+ <=> 3-Oxohexanoyl-[acp] + NADPH + H+ (R04953, EC 1.1.1.100). Catalysed by 3-oxoacyl-[acyl-carrier protein] reductase: fabG.
7) (3R)-3-Hydroxyhexanoyl-[acyl-carrier protein] <=> trans-Hex-2-enoyl-[acp]. (3R)-3-Hydroxyhexanoyl-[acyl-carrier protein] <=> trans-Hex-2-enoyl-[acp] + H2O (R04954, EC 4.2.1.59). Catalysed by 3-hydroxyacyl-[acyl-carrier-protein] dehydratase: fabZ.
8) trans-Hex-2-enoyl-[acp] <=> Hexanoyl-[acp]. Hexanoyl-[acp] + NAD+ <=> trans-Hex-2-enoyl-[acp] + NADH + H+ (R04955, EC 1.3.1.9). Catalysed by enoyl-[acyl-carrier protein] reductase II: fabK.
9) Hexanoyl-[acp] + Malonyl-[acyl-carrier protein] => 3-Oxooctanoyl-[acp]. Hexanoyl-[acp] + Malonyl-[acyl-carrier protein] <=> 3-Oxooctanoyl-[acp] + CO2 + Acyl-carrier protein (R04957, EC 2.3.1.179). Catalysed by 3-oxoacyl-[acyl-carrier-protein] synthase II: fabF.
10) 3-Oxooctanoyl-[acp] <=> (3R)-3-Hydroxyoctanoyl-[acyl-carrier protein]. (3R)-3-Hydroxyoctanoyl-[acyl-carrier protein] + NADP+ <=> 3-Oxooctanoyl-[acp] + NADPH + H+ (R04536, EC 1.1.1.100). Catalysed by 3-oxoacyl-[acyl-carrier protein] reductase: fabG.
11) (3R)-3-Hydroxyoctanoyl-[acyl-carrier protein] <=> trans-Oct-2-enoyl-[acp]. (3R)-3-Hydroxyoctanoyl-[acyl-carrier protein] <=> trans-Oct-2-enoyl-[acp] + H2O (R04537, EC 4.2.1.59). Catalysed by 3-hydroxyacyl-[acyl-carrier-protein] dehydratase: fabZ.
12) trans-Oct-2-enoyl-[acp] <=> Octanoyl-[acp]. Octanoyl-[acp] + NAD+ <=> trans-Oct-2-enoyl-[acp] + NADH + H+ (R04958, EC 1.3.1.9). Catalysed by enoyl-[acyl-carrier protein] reductase II: fabK.
13) Octanoyl-[acp] + Malonyl-[acyl-carrier protein] => 3-Oxodecanoyl-[acp]. Octanoyl-[acp] + Malonyl-[acyl-carrier protein] <=> 3-Oxodecanoyl-[acp] + CO2 + Acyl-carrier protein (R04960, EC 2.3.1.179). Catalysed by 3-oxoacyl-[acyl-carrier-protein] synthase II: fabF.
14) 3-Oxodecanoyl-[acp] <=> (3R)-3-Hydroxydecanoyl-[acyl-carrier protein]. (3R)-3-Hydroxydecanoyl-[acyl-carrier protein] + NADP+ <=> 3-Oxodecanoyl-[acp] + NADPH (R04534, EC 1.1.1.100). Catalysed by 3-oxoacyl-[acyl-carrier protein] reductase: fabG.
15) (3R)-3-Hydroxydecanoyl-[acyl-carrier protein] <=> trans-Dec-2-enoyl-[acp]. (3R)-3-Hydroxydecanoyl-[acyl-carrier protein] <=> trans-Dec-2-enoyl-[acp] + H2O (R04535, EC 4.2.1.59). Catalysed by 3-hydroxyacyl-[acyl-carrier-protein] dehydratase: fabZ.
16) trans-Dec-2-enoyl-[acp] <=> Decanoyl-[acp]. Decanoyl-[acp] + NAD+ <=> trans-Dec-2-enoyl-[acp] + NADH + H+ (R04961, EC 1.3.1.9). Catalysed by enoyl-[acyl-carrier protein] reductase II: fabK.
17) Decanoyl-[acp] + Malonyl-[acyl-carrier protein] => 3-Oxododecanoyl-[acp]. Decanoyl-[acp] + Malonyl-[acyl-carrier protein] <=> 3-Oxododecanoyl-[acp] + CO2 + Acyl-carrier protein (R04963, EC 2.3.1.179). Catalysed by 3-oxoacyl-[acyl-carrier-protein] synthase II: fabF.
18) 3-Oxododecanoyl-[acp] <=> (3R)-3-Hydroxydodecanoyl-[acyl-carrier protein]. (3R)-3-Hydroxydodecanoyl-[acyl-carrier protein] + NADP+ <=> 3-Oxododecanoyl-[acp] + NADPH + H+ (R04964, EC 1.1.1.100). Catalysed by 3-oxoacyl-[acyl-carrier protein] reductase: fabG.
19) (3R)-3-Hydroxydodecanoyl-[acyl-carrier protein] <=> trans-Dodec-2-enoyl-[acp]. (3R)-3-Hydroxydodecanoyl-[acyl-carrier protein] <=> trans-Dodec-2-enoyl-[acp] + H2O (R04965, EC 4.2.1.59). Catalysed by 3-hydroxyacyl-[acyl-carrier-protein] dehydratase: fabZ.
20) trans-Dodec-2-enoyl-[acp] <=> Dodecanoyl-[acyl-carrier protein]. Dodecanoyl-[acyl-carrier protein] + NAD+ <=> trans-Dodec-2-enoyl-[acp] + NADH + H+ (R04724, EC 1.3.1.9). Catalysed by enoyl-[acyl-carrier protein] reductase II: fabK.
21) Dodecanoyl-[acyl-carrier protein] + Malonyl-[acyl-carrier protein] => 3-Oxotetradecanoyl-[acp]. Dodecanoyl-[acyl-carrier protein] + Malonyl-[acyl-carrier protein] <=> 3-Oxotetradecanoyl-[acp] + CO2 + Acyl-carrier protein (R04726, EC 2.3.1.179). Catalysed by 3-oxoacyl-[acyl-carrier-protein] synthase II: fabF.
22) 3-Oxotetradecanoyl-[acp] <=> (3R)-3-Hydroxytetradecanoyl-[acyl-carrier protein]. (3R)-3-Hydroxytetradecanoyl-[acyl-carrier protein] + NADP+ <=> 3-Oxotetradecanoyl-[acp] + NADPH + H+ (R04566, EC 1.1.1.100). Catalysed by 3-oxoacyl-[acyl-carrier protein] reductase: fabG.
23) (3R)-3-Hydroxytetradecanoyl-[acyl-carrier protein] <=> trans-Tetradec-2-enoyl-[acp]. (3R)-3-Hydroxytetradecanoyl-[acyl-carrier protein] <=> trans-Tetradec-2-enoyl-[acp] + H2O (R04568, EC 4.2.1.59). Catalysed by 3-hydroxyacyl-[acyl-carrier-protein] dehydratase: fabZ.
24) trans-Tetradec-2-enoyl-[acp] <=> Tetradecanoyl-[acp]. Tetradecanoyl-[acp] + NAD+ <=> trans-Tetradec-2-enoyl-[acp] + NADH + H+ (R04966, EC 1.3.1.9). Catalysed by enoyl-[acyl-carrier protein] reductase II: fabK.
25) Tetradecanoyl-[acp] + Malonyl-[acyl-carrier protein] => 3-Oxohexadecanoyl-[acp]. Tetradecanoyl-[acp] + Malonyl-[acyl-carrier protein] <=> 3-Oxohexadecanoyl-[acp] + CO2 + Acyl-carrier protein (R04968, EC 2.3.1.179). Catalysed by 3-oxoacyl-[acyl-carrier-protein] synthase II: fabF.
26) 3-Oxohexadecanoyl-[acp] <=> (3R)-3-Hydroxypalmitoyl-[acyl-carrier protein]. (3R)-3-Hydroxypalmitoyl-[acyl-carrier protein] + NADP+ <=> 3-Oxohexadecanoyl-[acp] + NADPH + H+ (R04543, EC 1.1.1.100). Catalysed by 3-oxoacyl-[acyl-carrier protein] reductase: fabG.
27) (3R)-3-Hydroxypalmitoyl-[acyl-carrier protein] <=> trans-Hexadec-2-enoyl-[acp]. (3R)-3-Hydroxypalmitoyl-[acyl-carrier protein] <=> trans-Hexadec-2-enoyl-[acp] + H2O (R04544, EC 4.2.1.59). Catalysed by 3-hydroxyacyl-[acyl-carrier-protein] dehydratase: fabZ.
28) trans-Hexadec-2-enoyl-[acp] <=> Hexadecanoyl-[acp]. Hexadecanoyl-[acp] + NAD+ <=> trans-Hexadec-2-enoyl-[acp] + NADH + H+ (R04969, EC 1.3.1.9). Catalysed by enoyl-[acyl-carrier protein] reductase II: fabK.

[Fatty acid biosynthesis, initiation (module M00082, partly present)]
1) Acetyl-CoA <=> Malonyl-CoA. Reaction R00742. No gene is listed for this step.
2) Malonyl-CoA => Malonyl-[acyl-carrier protein]. Malonyl-CoA + Acyl-carrier protein <=> CoA + Malonyl-[acyl-carrier protein] (R01626, EC 2.3.1.39). Catalysed by [acyl-carrier-protein] S-malonyltransferase: fabD (JYG23_12835), JYG23_13495.
3) From the substrate of step 1: Acetyl-CoA => Acetyl-[acyl-carrier protein]. Reaction R01624. No gene is listed for this step.
4) Acetyl-[acyl-carrier protein] + Malonyl-[acyl-carrier protein] => Acetoacetyl-[acp]. Reaction R04355 (fabF), as in step 1 of module M00083.
Alternative to steps 3-4: Acetyl-CoA + Malonyl-[acyl-carrier protein] => Acetoacetyl-[acp]. Acetyl-CoA + Malonyl-[acyl-carrier protein] <=> Acetoacetyl-[acp] + CoA + CO2 (R10707, EC 2.3.1.180). Catalysed by 3-oxoacyl-[acyl-carrier-protein] synthase III: JYG23_12820.

[Further reactions]
Acyl-[acyl-carrier protein] + Malonyl-[acyl-carrier protein] => 3-Oxoacyl-[acyl-carrier protein]. Acyl-[acyl-carrier protein] + Malonyl-[acyl-carrier protein] <=> 3-Oxoacyl-[acyl-carrier protein] + CO2 + Acyl-carrier protein (R02768, EC 2.3.1.179). Catalysed by 3-oxoacyl-[acyl-carrier-protein] synthase II: fabF.
3-Oxoacyl-[acyl-carrier protein] <=> (3R)-3-Hydroxyacyl-[acyl-carrier protein]. (3R)-3-Hydroxyacyl-[acyl-carrier protein] + NADP+ <=> 3-Oxoacyl-[acyl-carrier protein] + NADPH + H+ (R02767, EC 1.1.1.100). Catalysed by 3-oxoacyl-[acyl-carrier protein] reductase: fabG.
(3R)-3-Hydroxyacyl-[acyl-carrier protein] <=> trans-2,3-Dehydroacyl-[acyl-carrier protein]. (3R)-3-Hydroxyacyl-[acyl-carrier protein] <=> trans-2,3-Dehydroacyl-[acyl-carrier protein] + H2O (R10208, EC 4.2.1.59). Catalysed by 3-hydroxyacyl-[acyl-carrier-protein] dehydratase: fabZ.
trans-2,3-Dehydroacyl-[acyl-carrier protein] <=> Acyl-[acyl-carrier protein]. Acyl-[acyl-carrier protein] + NAD+ <=> trans-2,3-Dehydroacyl-[acyl-carrier protein] + NADH + H+ (R01403, EC 1.3.1.9). Catalysed by enoyl-[acyl-carrier protein] reductase II: fabK.
Hexadecanoyl-[acp] + Malonyl-[acyl-carrier protein] => 3-Oxostearoyl-[acp]. Hexadecanoyl-[acp] + Malonyl-[acyl-carrier protein] <=> 3-Oxostearoyl-[acp] + Acyl-carrier protein + CO2 (R07762, EC 2.3.1.179). Catalysed by 3-oxoacyl-[acyl-carrier-protein] synthase II: fabF.
3-Oxostearoyl-[acp] <=> (3R)-3-Hydroxyoctadecanoyl-[acyl-carrier protein]. 3-Oxostearoyl-[acp] + NADPH + H+ <=> (3R)-3-Hydroxyoctadecanoyl-[acyl-carrier protein] + NADP+ (R07763, EC 1.1.1.100). Catalysed by 3-oxoacyl-[acyl-carrier protein] reductase: fabG.
(3R)-3-Hydroxyoctadecanoyl-[acyl-carrier protein] <=> (2E)-Octadecenoyl-[acp]. (3R)-3-Hydroxyoctadecanoyl-[acyl-carrier protein] <=> (2E)-Octadecenoyl-[acp] + H2O (R07764, EC 2.3.1.-, 4.2.1.-). Catalysed by 3-hydroxyacyl-[acyl-carrier-protein] dehydratase: fabZ.
(2E)-Octadecenoyl-[acp] <=> Octadecanoyl-[acyl-carrier protein]. (2E)-Octadecenoyl-[acp] + NADH + H+ <=> Octadecanoyl-[acyl-carrier protein] + NAD+ (R07765, EC 1.3.1.9). Catalysed by enoyl-[acyl-carrier protein] reductase II: fabK.

[Other genes on the map]
acpP (JYG23_03830): acyl carrier protein [K02078]
JYG23_12825: acyl carrier protein [K02078]

[Modules complete in this genome]
Fatty acid biosynthesis, elongation (M00083)
